Fatty acid biosynthesis in Aspergillus aculeatus ATCC 16872

Class: Lipid metabolism. Proteins placed by automatic annotation (unreviewed entries).

Member: very-long-chain (3R)-3-hydroxyacyl-CoA dehydratase (EC 4.2.1.134). Genes: ASPACDRAFT_43896 (A0A1L9WSS9), ASPACDRAFT_1853007 (A0A1L9X6L7)
  a very-long-chain (3R)-3-hydroxyacyl-CoA = a very-long-chain (2E)-enoyl-CoA + H2O [RHEA:45812]
Member: very-long-chain 3-oxoacyl-CoA reductase (EC 1.1.1.330). Genes: ASPACDRAFT_77792 (A0A1L9WXI8)
  a very-long-chain (3R)-3-hydroxyacyl-CoA + NADP(+) = a very-long-chain 3-oxoacyl-CoA + NADPH + H(+) [RHEA:48680]
